Clusters of the STRING functional association network
Organism: Nematostella vectensis
Each line gives the genes, then the name.

v1g238787, v1g84990, v1g241302, v1g206095, v1g211405, v1g119841, v1g248043, v1g153443, v1g155145, v1g156722 -> Mixed, incl. FYN-binding protein 1/2-like, and SKAP family
v1g238787, v1g241302, v1g248043, v1g155145, v1g156722 -> FYN-binding protein 1/2-like, and SKAP family
v1g97657, v1g53901, v1g109913, v1g55493, v1g76353, v1g76357, v1g7408 -> Mostly uncharacterized, incl. Autotransporter, pectate lyase C-like domain superfamily
v1g237734, v1g238121, v1g82666, v1g159012, v1g238834, v1g180679, v1g161947, v1g181253, v1g93170, v1g240606, v1g164098, v1g99284, v1g205273, v1g101711, v1g242600, v1g105253, v1g19874, v1g105300, v1g244701, v1g211047, v1g212567, v1g212569, v1g171300, v1g122149, v1g246044, v1g123568, v1g191988, v1g192832, v1g132091, v1g218890, v1g175881, v1g141364, v1g221007, v1g143488, v1g221825, v1g221874, v1g147531, v1g223193, v1g224473, v1g225169, v1g225987 -> Mannose type O-glycan biosynthesis, and Glycoprotein complex
v1g237734, v1g238121, v1g93170, v1g240606, v1g101711, v1g242600, v1g105253, v1g19874, v1g105300, v1g244701, v1g211047, v1g212567, v1g212569, v1g246044, v1g192832, v1g132091, v1g218890, v1g141364, v1g221825, v1g221874, v1g147531, v1g223193, v1g224473, v1g225169, v1g225987 -> Mixed, incl. Glycoprotein complex, and EF-hand
v1g237734, v1g238121, v1g93170, v1g240606, v1g242600, v1g105253, v1g105300, v1g244701, v1g211047, v1g212567, v1g212569, v1g246044, v1g132091, v1g141364, v1g221825, v1g221874, v1g147531, v1g224473, v1g225169, v1g225987 -> Glycoprotein complex, and EF-hand
v1g237734, v1g242600, v1g244701, v1g211047, v1g246044, v1g132091, v1g221825, v1g224473, v1g225169, v1g225987 -> Glycoprotein complex
v1g237734, v1g242600, v1g246044, v1g225169, v1g225987 -> Glycoprotein complex
v1g93170, v1g105253, v1g105300, v1g141364, v1g221874 -> EF-hand, and Actinin-type actin-binding domain, conserved site
v1g82666, v1g159012, v1g238834, v1g180679, v1g161947, v1g181253, v1g164098, v1g99284, v1g205273, v1g171300, v1g122149, v1g123568, v1g191988, v1g175881, v1g221007, v1g143488 -> Mannose type O-glycan biosynthesis
v1g159012, v1g164098, v1g123568, v1g191988, v1g221007, v1g143488 -> Glycosyl-transferase for dystroglycan, and UDP-xylosyltransferase activity
v1g177328, v1g178049, v1g178050, v1g179966, v1g242730, v1g211676, v1g120890, v1g192713, v1g133, v1g136650, v1g149214, v1g156025, v1g78370, v1g156990, v1g157296 -> ATP-dependent peptidase activity, and Response to heat
v1g180679, v1g161947, v1g181253, v1g99284, v1g122149, v1g175881 -> Mannose type O-glycan biosynthesis
v1g79471, v1g79962, v1g158453, v1g84751, v1g84915, v1g198796, v1g239520, v1g240559, v1g202855, v1g95408, v1g203311, v1g99266, v1g99372, v1g54995, v1g101342, v1g104036, v1g206765, v1g187029, v1g235182, v1g115857, v1g116562, v1g119917, v1g212947, v1g212948, v1g213364, v1g120822, v1g246296, v1g124761, v1g126434, v1g30434, v1g133485, v1g16630, v1g139410, v1g139926, v1g53708, v1g4312, v1g146324, v1g224190, v1g42027, v1g154558 -> Fucose metabolic process, and O-glycosylation of TSR domain-containing proteins
v1g79471, v1g79962, v1g239520, v1g240559, v1g202855, v1g95408, v1g99266, v1g99372, v1g54995, v1g101342, v1g104036, v1g206765, v1g187029, v1g115857, v1g116562, v1g119917, v1g212947, v1g212948, v1g246296, v1g124761, v1g126434, v1g30434, v1g16630, v1g139410, v1g139926, v1g4312, v1g224190 -> O-glycosylation of TSR domain-containing proteins, and Other types of O-glycan biosynthesis
v1g79471, v1g79962, v1g239520, v1g240559, v1g202855, v1g95408, v1g99266, v1g99372, v1g54995, v1g206765, v1g187029, v1g115857, v1g116562, v1g119917, v1g246296, v1g124761, v1g126434, v1g30434, v1g139410, v1g139926, v1g224190 -> O-glycosylation of TSR domain-containing proteins, and Other types of O-glycan biosynthesis
v1g79471, v1g95408, v1g99266, v1g54995, v1g206765, v1g115857, v1g119917, v1g126434, v1g30434, v1g139926 -> Mixed, incl. PLAC (protease and lacunin) domain, and Metallo-peptidase family M12
v1g79471, v1g54995, v1g206765, v1g119917, v1g30434 -> Mixed, incl. Fringe-like, and Spondin-like TSP1 domain
v1g178049, v1g178050, v1g179966, v1g242730, v1g192713, v1g133, v1g136650, v1g78370, v1g156990, v1g157296 -> ATP-dependent peptidase activity, and Cellular response to heat
v1g178049, v1g178050, v1g179966, v1g242730, v1g78370 -> Mixed, incl. Lon protease, and Chaperonin Cpn60/GroEL
v1g99372, v1g187029, v1g116562, v1g246296, v1g124761 -> peptide-O-fucosyltransferase activity, and Glycosyl transferase CAP10 domain
v1g101342, v1g104036, v1g212947, v1g212948, v1g16630, v1g4312 -> Mixed, incl. Thrombospondin type 1 domain, and Metallo-peptidase family M12B Reprolysin-like
v1g158453, v1g84915, v1g203311, v1g235182, v1g213364, v1g120822, v1g133485, v1g53708, v1g146324, v1g42027, v1g154558 -> Fucosidase activity
v1g158453, v1g84915, v1g203311, v1g235182, v1g120822 -> Alpha-L-fucosidase, C-terminal
v1g78975, v1g231734, v1g196726, v1g80868, v1g238305, v1g238343, v1g85341, v1g85806, v1g36017, v1g199899, v1g199903, v1g199904, v1g59990, v1g200447, v1g239919, v1g200487, v1g200488, v1g90281, v1g94121, v1g183513, v1g98066, v1g100890, v1g205696, v1g1387, v1g207953, v1g207976, v1g208267, v1g108621, v1g109158, v1g187372, v1g111045, v1g110987, v1g111823, v1g115107, v1g211304, v1g211305, v1g116722, v1g119462, v1g213152, v1g233307, v1g123281, v1g11794, v1g127140, v1g127157, v1g220275, v1g221287, v1g221291, v1g143593, v1g222349, v1g223229, v1g6230, v1g223544, v1g149403, v1g156436 -> Mixed, incl. ECM-receptor interaction, and Intermediate filament-based process
v1g78975, v1g231734, v1g196726, v1g80868, v1g238305, v1g238343, v1g85341, v1g199899, v1g199903, v1g199904, v1g59990, v1g90281, v1g94121, v1g100890, v1g205696, v1g1387, v1g207953, v1g207976, v1g208267, v1g109158, v1g187372, v1g111045, v1g110987, v1g111823, v1g119462, v1g213152, v1g123281, v1g11794, v1g127140, v1g127157, v1g220275, v1g143593, v1g6230, v1g156436 -> ECM-receptor interaction, and Laminin EGF-like domain
v1g231734, v1g196726, v1g238305, v1g199899, v1g199903, v1g199904, v1g59990, v1g1387, v1g109158, v1g187372, v1g111045, v1g110987, v1g111823, v1g119462, v1g123281, v1g143593, v1g6230, v1g156436 -> Laminin EGF-like domain, and Integrin
v1g231734, v1g196726, v1g238305, v1g199903, v1g59990, v1g109158, v1g187372, v1g111045, v1g110987, v1g119462, v1g123281, v1g156436 -> Laminin EGF-like domain, and Integrin alpha-2
v1g199903, v1g59990, v1g109158, v1g187372, v1g111045, v1g119462 -> Laminin, N-terminal, and Laminin EGF-like domain
v1g196726, v1g238305, v1g110987, v1g123281, v1g156436 -> Integrin alpha-2, and Integrin beta tail domain superfamily
v1g192713, v1g133, v1g136650, v1g156990, v1g157296 -> Endopeptidase Clp complex, and Lon protease
v1g78975, v1g80868, v1g238343, v1g85341, v1g90281, v1g94121, v1g100890, v1g205696, v1g207953, v1g207976, v1g213152, v1g11794, v1g127140, v1g127157, v1g220275 -> ECM-receptor interaction
v1g78975, v1g238343, v1g94121, v1g100890, v1g207953, v1g207976, v1g213152, v1g11794, v1g127140, v1g127157 -> ECM-receptor interaction
v1g78975, v1g94121, v1g207953, v1g207976, v1g11794 -> ECM-receptor interaction
v1g85806, v1g36017, v1g200447, v1g239919, v1g200487, v1g200488, v1g183513, v1g98066, v1g108621, v1g115107, v1g211304, v1g211305, v1g116722, v1g233307, v1g221287, v1g221291, v1g222349, v1g223229, v1g223544, v1g149403 -> Mixed, incl. Intermediate filament-based process, and Microtubule minus-end binding
v1g85806, v1g36017, v1g200487, v1g108621, v1g115107, v1g211304, v1g211305, v1g116722, v1g233307, v1g221287, v1g221291, v1g222349, v1g149403 -> Mixed, incl. Intermediate filament-based process, and Nuclear membrane protein complex
v1g36017, v1g115107, v1g211304, v1g211305, v1g233307 -> GPI anchor release, and Intermediate filament-based process
v1g200488, v1g183513, v1g98066, v1g223229, v1g223544 -> WD repeat-containing protein 47, and Calmodulin-regulated spectrin-associated protein
v1g241341, v1g237037, v1g115992, v1g233752, v1g46881 -> CD36 family, and Tetraspanin, animals
v1g25418, v1g113057, v1g171463, v1g233364, v1g220465 -> Tetraspanin, EC2 domain superfamily
